AGORA2 Oceanobacillus picturae strain S1: Vitamin B2 metabolism
Organism: Oceanobacillus picturae strain S1
12 reactions and 14 genes.
Reactions are grouped by the subsystem they have in other AGORA2 strains.

1. 3,4-Dihydroxy-2-butanone-4-phosphate synthase (DB4PS), EC 4.1.99.12
   D-ribulose 5-phosphate(2-) => 3,4-dihydroxy-2-butanone 4-phosphate + Formate + H+  (cytoplasm)
   Genes: (g.242144.CDS.2502 or g.242144.CDS.2246) and g.242144.CDS.2246

2. riboflavin synthase (RBFSa), EC 2.5.1.9
   4-(1-D-Ribitylamino)-5-aminouracil + 3,4-dihydroxy-2-butanone 4-phosphate => 6,7-Dimethyl-8-(1-D-ribityl)lumazine + 2 H2O + phosphate  (cytoplasm)
   Genes: g.242144.CDS.2870

3. riboflavin synthase (RBFSb), EC 2.5.1.9
   2 6,7-Dimethyl-8-(1-D-ribityl)lumazine => 4-(1-D-Ribitylamino)-5-aminouracil + Riboflavin  (cytoplasm)
   Genes: g.242144.CDS.2652

4. Riboflavin Kinase (RBFK), EC 2.7.1.26
   ATP + Riboflavin => ADP + FMN + H+  (cytoplasm)
   Genes: g.242144.CDS.314 and g.242144.CDS.314

5. FMN Adenylyltransferase (FMNAT), EC 2.7.7.2
   ATP + FMN + H+ => FAD + Diphosphate  (cytoplasm)
   Genes: g.242144.CDS.314 and g.242144.CDS.314

6. FMN reductase (FMNRx), EC 1.5.1.29
   FMN + H+ + NADH => Reduced FMN + NAD+  (cytoplasm)
   Genes: g.242144.CDS.3233 or g.242144.CDS.1675

7. Ferroxidase (FERO), EC 1.16.3.1
   4 Fe2+ + 4 H+ + O2 => 4 Fe3+ + 2 H2O  (cytoplasm)
   Genes: g.242144.CDS.276

8. GTP cyclohydrolase II (GTPCII), EC 3.5.4.25
   GTP + 3 H2O => 2,5-Diamino-6-hydroxy-4-(5-phosphoribosylamino)-pyrimidine + Formate + 2 H+ + Diphosphate  (cytoplasm)
   Genes: g.242144.CDS.2246 or g.242144.CDS.2502

9. diaminohydroxyphosphoribosylaminopyrimidine deaminase (DHPPDA), EC 3.5.4.26
   2,5-Diamino-6-hydroxy-4-(5-phosphoribosylamino)-pyrimidine + H2O + H+ => 5-Amino-6-(5-phosphoribosylamino)uracil + Ammonium  (cytoplasm)
   Genes: g.242144.CDS.2455 and g.242144.CDS.2455

10. 5-amino-6-(5-phosphoribosylamino)uracil reductase (APRAUR), EC 1.1.1.193
   5-Amino-6-(5-phosphoribosylamino)uracil + H+ + NADPH => 5-Amino-6-(5-phosphoribitylamino)uracil + NADP+  (cytoplasm)
   Genes: g.242144.CDS.2455 or g.242144.CDS.2455

11. GTP diphosphokinase (GTPDPK), EC 2.7.6.5
   ATP + GTP => AMP + Guanosine 3-diphosphate 5-triphosphate + H+  (cytoplasm)
   Genes: g.242144.CDS.957 or g.242144.CDS.2722 or g.242144.CDS.1858 or g.242144.CDS.3616

12. 5-Nucleotidase (dTMP) (NTD5_a), EC 3.1.3.35, 3.1.3.5, 3.1.3.89
   H2O + NMN => phosphate + N-Ribosylnicotinamide  (cytoplasm)
   Genes: g.242144.CDS.2945

Genes: g.242144.CDS.2455, g.242144.CDS.2502, g.242144.CDS.2246, g.242144.CDS.276, g.242144.CDS.314, g.242144.CDS.3233, g.242144.CDS.1675, g.242144.CDS.957, g.242144.CDS.2722, g.242144.CDS.1858, g.242144.CDS.3616, g.242144.CDS.2945, g.242144.CDS.2870, g.242144.CDS.2652